Pathway: Glycolysis / Gluconeogenesis - Liquorilactobacillus mali
KEGG pathway lmal00010
Organism: Liquorilactobacillus mali (Prokaryotes > Bacteria > Bacilli > Liquorilactobacillus)
Genes are placed on KEGG's reference pathway by orthology. The organism may not use every step.
Only part of this genome's gene assignments is listed here.
Class: Metabolism > Carbohydrate metabolism

[Glycolysis (Embden-Meyerhof pathway), glucose => pyruvate (module M00001, complete in this genome)]
1. alpha-D-Glucose => alpha-D-Glucose 6-phosphate. ATP + alpha-D-Glucose <=> ADP + alpha-D-Glucose 6-phosphate (R01786, EC 2.7.1.2). Catalysed by glucokinase: LM596_07890.
2. alpha-D-Glucose 6-phosphate <=> D-Fructose 6-phosphate (R13199, EC 5.3.1.9). Catalysed by glucose-6-phosphate isomerase: LM596_08845.
3. D-Fructose 6-phosphate => D-Fructose 1,6-bisphosphate. ATP + D-Fructose 6-phosphate <=> ADP + D-Fructose 1,6-bisphosphate (R00756, EC 2.7.1.11). Catalysed by 6-phosphofructokinase 1: pfkA (LM596_06385).
4. D-Fructose 1,6-bisphosphate <=> Glycerone phosphate + D-Glyceraldehyde 3-phosphate (R01068, EC 4.1.2.13). Catalysed by fructose-bisphosphate aldolase, class II: LM596_00845, LM596_08915, LM596_11945.
5. Glycerone phosphate <=> D-Glyceraldehyde 3-phosphate. D-Glyceraldehyde 3-phosphate <=> Glycerone phosphate (R01015, EC 5.3.1.1). Catalysed by triosephosphate isomerase (TIM): LM596_03425.
6. D-Glyceraldehyde 3-phosphate <=> 3-Phospho-D-glyceroyl phosphate. D-Glyceraldehyde 3-phosphate + Orthophosphate + NAD+ <=> 3-Phospho-D-glyceroyl phosphate + NADH + H+ (R01061, EC 1.2.1.12). Catalysed by glyceraldehyde 3-phosphate dehydrogenase (phosphorylating): gap (LM596_03415), gap (LM596_11915).
7. 3-Phospho-D-glyceroyl phosphate <=> 3-Phospho-D-glycerate. ATP + 3-Phospho-D-glycerate <=> ADP + 3-Phospho-D-glyceroyl phosphate (R01512, EC 2.7.2.3). Catalysed by phosphoglycerate kinase: LM596_03420.
8. 3-Phospho-D-glycerate <=> 2-Phospho-D-glycerate. 2-Phospho-D-glycerate <=> 3-Phospho-D-glycerate (R01518, EC 5.4.2.11). Catalysed by 2,3-bisphosphoglycerate-dependent phosphoglycerate mutase: LM596_02895, LM596_10270, LM596_11065.
9. 2-Phospho-D-glycerate <=> Phosphoenolpyruvate. 2-Phospho-D-glycerate <=> Phosphoenolpyruvate + H2O (R00658, EC 4.2.1.11). Catalysed by enolase 1/2/3: LM596_03430.
10. Phosphoenolpyruvate => Pyruvate. ATP + Pyruvate <=> ADP + Phosphoenolpyruvate (R00200, EC 2.7.1.40). Catalysed by pyruvate kinase: pyk (LM596_06380).

[Pyruvate oxidation, pyruvate => acetyl-CoA (module M00307, complete in this genome)]
1. Pyruvate + Thiamin diphosphate => 2-(alpha-Hydroxyethyl)thiamine diphosphate. Pyruvate + Thiamin diphosphate <=> 2-(alpha-Hydroxyethyl)thiamine diphosphate + CO2 (R00014, EC 1.2.4.1). Catalysed by pyruvate dehydrogenase E1 component subunit alpha: pdhA (LM596_00445); pyruvate dehydrogenase E1 component subunit beta: LM596_00450.
2. 2-(alpha-Hydroxyethyl)thiamine diphosphate + Enzyme N6-(lipoyl)lysine <=> [Dihydrolipoyllysine-residue acetyltransferase] S-acetyldihydrolipoyllysine + Thiamin diphosphate (R03270, EC 1.2.4.1). Catalysed by pyruvate dehydrogenase E1 component subunit alpha: pdhA; pyruvate dehydrogenase E1 component subunit beta: LM596_00450.
3. [Dihydrolipoyllysine-residue acetyltransferase] S-acetyldihydrolipoyllysine <=> Acetyl-CoA + Enzyme N6-(dihydrolipoyl)lysine. Acetyl-CoA + Enzyme N6-(dihydrolipoyl)lysine <=> CoA + [Dihydrolipoyllysine-residue acetyltransferase] S-acetyldihydrolipoyllysine (R02569, EC 2.3.1.12). Catalysed by pyruvate dehydrogenase E2 component (dihydrolipoyllysine-residue acetyltransferase): LM596_00455, LM596_10160.
* Alternative to steps 1-3: Pyruvate => Acetyl-CoA. Pyruvate + CoA + NAD+ <=> Acetyl-CoA + CO2 + NADH + H+ (R00209, EC 1.2.1.104). Catalysed by pyruvate dehydrogenase E1 component subunit alpha: pdhA; pyruvate dehydrogenase E1 component subunit beta: LM596_00450; dihydrolipoyl dehydrogenase: lpdA (LM596_00460), lpdA (LM596_10175); pyruvate dehydrogenase E2 component (dihydrolipoyllysine-residue acetyltransferase): LM596_00455, LM596_10160.
4. Enzyme N6-(dihydrolipoyl)lysine <=> Enzyme N6-(lipoyl)lysine. Enzyme N6-(dihydrolipoyl)lysine + NAD+ <=> Enzyme N6-(lipoyl)lysine + NADH + H+ (R07618, EC 1.8.1.4). Catalysed by dihydrolipoyl dehydrogenase: lpdA.

[Further reactions]
* D-Fructose 1,6-bisphosphate => D-Fructose 6-phosphate. D-Fructose 1,6-bisphosphate + H2O <=> D-Fructose 6-phosphate + Orthophosphate (R00762, EC 3.1.3.11). Catalysed by fructose-1,6-bisphosphatase III: LM596_10285.
* beta-D-Glucose => beta-D-Glucose 6-phosphate. ATP + beta-D-Glucose <=> ADP + beta-D-Glucose 6-phosphate (R01600, EC 2.7.1.2). Catalysed by glucokinase: LM596_07890.
* alpha-D-Glucose 6-phosphate <=> beta-D-Glucose 6-phosphate (R02739, EC 5.3.1.9). Catalysed by glucose-6-phosphate isomerase: LM596_08845.
* alpha-D-Glucose 6-phosphate <=> beta-D-Fructose 6-phosphate (R02740, EC 5.3.1.9). Catalysed by glucose-6-phosphate isomerase: LM596_08845.
* (S)-Lactate <=> Pyruvate. (S)-Lactate + NAD+ <=> Pyruvate + NADH + H+ (R00703, EC 1.1.1.27). Catalysed by L-lactate dehydrogenase: LM596_00310, LM596_02005, LM596_02720.
* Ethanol <=> Acetaldehyde. Ethanol + NAD+ <=> Acetaldehyde + NADH + H+ (R00754, EC 1.1.1.1). Catalysed by acetaldehyde dehydrogenase / alcohol dehydrogenase: adhE (LM596_09920).
* D-Glucose 1-phosphate <=> alpha-D-Glucose 6-phosphate (R00959, EC 5.4.2.2). Catalysed by phosphoglucomutase: LM596_03260.
* D-Glucose => alpha-D-Glucose 6-phosphate. Protein N(pi)-phospho-L-histidine + D-Glucose <=> Protein histidine + alpha-D-Glucose 6-phosphate (R02738, EC 2.7.1.199). Catalysed by sugar PTS system EIIA component: LM596_01365.
* Salicin => Salicin 6-phosphate. Protein N(pi)-phospho-L-histidine + Salicin <=> Protein histidine + Salicin 6-phosphate (R04394, EC 2.7.1.-). Catalysed by sugar PTS system EIIA component: LM596_01365.
* Salicin 6-phosphate => beta-D-Glucose 6-phosphate. Salicin 6-phosphate + H2O <=> Salicyl alcohol + beta-D-Glucose 6-phosphate (R05134, EC 3.2.1.86). Catalysed by 6-phospho-beta-glucosidase: LM596_00880, LM596_01330, LM596_01445, LM596_04385, LM596_09660, ascB (LM596_09665).
* Arbutin => Arbutin 6-phosphate. Protein N(pi)-phospho-L-histidine + Arbutin <=> Protein histidine + Arbutin 6-phosphate (R05132, EC 2.7.1.-). Catalysed by sugar PTS system EIIA component: LM596_01365.
* Arbutin 6-phosphate => beta-D-Glucose 6-phosphate. Arbutin 6-phosphate + H2O <=> Hydroquinone + beta-D-Glucose 6-phosphate (R05133, EC 3.2.1.86). Catalysed by 6-phospho-beta-glucosidase: LM596_00880, LM596_01330, LM596_01445, LM596_04385, LM596_09660, ascB.

[Modules complete in this genome]
* Glycolysis, core module involving three-carbon compounds (M00002)
* Glycolysis (Embden-Meyerhof pathway), glucose => pyruvate (M00001)
* Pyruvate oxidation, pyruvate => acetyl-CoA (M00307)
